Organism: Durio zibethinus
Source: MapMan bin assignment (PLAZA 5.0)

Genes assigned to this bin (2):
- Duzib138G0916
- Duzib151G0831

MapMan bin: Protein homeostasis > ubiquitin-proteasome system > N-degron pathways > Arg/N-degron pathway > Arg/N-recognin activities > type-II-residues E3 ubiquitin ligase (PRT1)
Identifier: 19.2.1.2.2.2
Parent bin: Protein homeostasis > ubiquitin-proteasome system > N-degron pathways > Arg/N-degron pathway > Arg/N-recognin activities
